Terpenoid backbone biosynthesis - Salvelinus sp. IW2-2015 (Arctic char)
KEGG pathway salp00900
Organism: Salvelinus sp. IW2-2015 (Arctic char) (Eukaryotes > Animals > Fishes > other Teleostei)
Projected from a reference pathway through KEGG orthologs, so not all of it need apply to this organism.
Class: Metabolism > Metabolism of terpenoids and polyketides

Terpenoids, also known as isoprenoids, are a large class of natural products consisting of isoprene (C5) units. There are two biosynthetic pathways, the mevalonate pathway and the non-mevalonate pathway or the MEP/DOXP pathway, for the terpenoid building blocks: isopentenyl diphosphate (IPP) and dimethylallyl diphosphate (DMAPP). The action of prenyltransferases then generates higher-order building blocks: geranyl diphosphate (GPP), farsenyl diphosphate (FPP), and geranylgeranyl diphosphate (GGPP), which are the precursors of monoterpenoids (C10), sesquiterpenoids (C15), and diterpenoids (C20), respectively. Condensation of these building blocks gives rise to the precursors of sterols (C30) and carotenoids (C40). The MEP/DOXP pathway is absent in higher animals and fungi, but in green plants the MEP/DOXP and mevalonate pathways co-exist in separate cellular compartments. The MEP/DOXP pathway, operating in the plastids, is responsible for the formation of essential oil monoterpenes and linalyl acetate, some sesquiterpenes, diterpenes, and carotenoids and phytol. The mevalonate pathway, operating in the cytosol, gives rise to triterpenes, sterols, and most sesquiterpenes.

## C5 isoprenoid biosynthesis, mevalonate pathway (module M00095, complete in this genome)
1) Acetyl-CoA <=> Acetoacetyl-CoA. 2 Acetyl-CoA <=> CoA + Acetoacetyl-CoA (R00238, EC 2.3.1.9). Catalysed by acetyl-CoA C-acetyltransferase: acat1 (111950695), acat2 (111973361).
2) Acetoacetyl-CoA + Acetyl-CoA => (S)-3-Hydroxy-3-methylglutaryl-CoA. (S)-3-Hydroxy-3-methylglutaryl-CoA + CoA <=> Acetyl-CoA + H2O + Acetoacetyl-CoA (R01978, EC 2.3.3.10). Catalysed by hydroxymethylglutaryl-CoA synthase: hmgcs1 (111961946).
3) (S)-3-Hydroxy-3-methylglutaryl-CoA => (R)-Mevalonate. (R)-Mevalonate + CoA + 2 NADP+ <=> (S)-3-Hydroxy-3-methylglutaryl-CoA + 2 NADPH + 2 H+ (R02082, EC 1.1.1.34). Catalysed by hydroxymethylglutaryl-CoA reductase (NADPH): 111957595, 111961745.
4) (R)-Mevalonate => (R)-5-Phosphomevalonate. ATP + (R)-Mevalonate <=> ADP + (R)-5-Phosphomevalonate (R02245, EC 2.7.1.36). Catalysed by mevalonate kinase: 111957628, mvk (111974242).
5) (R)-5-Phosphomevalonate => (R)-5-Diphosphomevalonate. ATP + (R)-5-Phosphomevalonate <=> ADP + (R)-5-Diphosphomevalonate (R03245, EC 2.7.4.2). Catalysed by phosphomevalonate kinase: 111950284, 111965035, 112080250.
6) (R)-5-Diphosphomevalonate => Isopentenyl diphosphate. ATP + (R)-5-Diphosphomevalonate <=> ADP + Orthophosphate + Isopentenyl diphosphate + CO2 (R01121, EC 4.1.1.33). Catalysed by diphosphomevalonate decarboxylase: 111969439, mvda (111975040).
7) Isopentenyl diphosphate <=> Dimethylallyl diphosphate (R01123, EC 5.3.3.2). Catalysed by isopentenyl-diphosphate Delta-isomerase: idi1 (111973062).

## C10-C20 isoprenoid biosynthesis, non-plant eukaryotes (module M00367, complete in this genome)
1) Dimethylallyl diphosphate + Isopentenyl diphosphate => Geranyl diphosphate. Dimethylallyl diphosphate + Isopentenyl diphosphate <=> Diphosphate + Geranyl diphosphate (R01658, EC 2.5.1.1). Catalysed by farnesyl diphosphate synthase: fdps (112075534); geranylgeranyl diphosphate synthase, type III: ggps1 (112071950).
2) Geranyl diphosphate + Isopentenyl diphosphate => trans,trans-Farnesyl diphosphate. Geranyl diphosphate + Isopentenyl diphosphate <=> Diphosphate + trans,trans-Farnesyl diphosphate (R02003, EC 2.5.1.10). Catalysed by farnesyl diphosphate synthase: fdps; geranylgeranyl diphosphate synthase, type III: ggps1.
3) trans,trans-Farnesyl diphosphate + Isopentenyl diphosphate => Geranylgeranyl diphosphate. trans,trans-Farnesyl diphosphate + Isopentenyl diphosphate <=> Diphosphate + Geranylgeranyl diphosphate (R02061, EC 2.5.1.29). Catalysed by geranylgeranyl diphosphate synthase, type III: ggps1.

## Further reactions
- trans,trans-Farnesyl diphosphate => ditrans,polycis-Polyprenyl diphosphate. trans,trans-Farnesyl diphosphate + n Isopentenyl diphosphate <=> ditrans,polycis-Polyprenyl diphosphate + n Diphosphate (R05556, EC 2.5.1.87). Catalysed by ditrans,polycis-polyprenyl diphosphate synthase: dhdds (111959142), 111959143; dehydrodolichyl diphosphate syntase complex subunit NUS1: 111954208, nus1 (111973330).
- trans,trans-Farnesyl diphosphate => all-trans-Decaprenyl diphosphate. trans,trans-Farnesyl diphosphate + 7 Isopentenyl diphosphate <=> all-trans-Decaprenyl diphosphate + 7 Diphosphate (R09249, EC 2.5.1.91). Catalysed by decaprenyl-diphosphate synthase subunit 1: pdss1 (111953475), 112071234; decaprenyl-diphosphate synthase subunit 2: 111963394, pdss2 (111968598).
- trans,trans-Farnesyl diphosphate => S-Farnesyl protein. trans,trans-Farnesyl diphosphate + Protein-cysteine <=> S-Farnesyl protein + Diphosphate (R09844, EC 2.5.1.58). Catalysed by protein farnesyltransferase subunit beta: 112070172, fntb (112071854), 112073675; protein farnesyltransferase/geranylgeranyltransferase type-1 subunit alpha: fnta (111965854), 111968202.
- S-Farnesyl protein => Protein C-terminal S-farnesyl-L-cysteine. S-Farnesyl protein + H2O <=> Protein C-terminal S-farnesyl-L-cysteine + Peptide (R09845, EC 3.4.24.84). Catalysed by STE24 endopeptidase: 111968918, 112068089; intramembrane prenyl-peptidase: 111955327, 111960327.
- Protein C-terminal S-farnesyl-L-cysteine => Protein C-terminal S-farnesyl-L-cysteine methyl ester. S-Adenosyl-L-methionine + Protein C-terminal S-farnesyl-L-cysteine <=> S-Adenosyl-L-homocysteine + Protein C-terminal S-farnesyl-L-cysteine methyl ester (R04496, EC 2.1.1.100). Catalysed by protein-S-isoprenylcysteine O-methyltransferase: 111966305, 111977275.
- Farnesylcysteine => 2-trans,6-trans-Farnesal. Farnesylcysteine + Oxygen + H2O <=> 2-trans,6-trans-Farnesal + L-Cysteine + Hydrogen peroxide (R09562, EC 1.8.3.5, 1.8.3.6). Catalysed by prenylcysteine oxidase / farnesylcysteine lyase: pcyox1 (111961511).

## Compounds on the reference map, across all species
Pyruvate; Acetyl-CoA; D-Glyceraldehyde 3-phosphate; Isopentenyl diphosphate; Dimethylallyl diphosphate; Acetoacetyl-CoA; Geranyl diphosphate; Geranylgeranyl diphosphate; (S)-3-Hydroxy-3-methylglutaryl-CoA; (R)-Mevalonate; trans,trans-Farnesyl diphosphate; (R)-5-Phosphomevalonate; (2E,6E)-Farnesol; (R)-5-Diphosphomevalonate; all-trans-Hexaprenyl diphosphate; cis-1,4-Polyisoprene; 2-trans,6-trans-Farnesal; all-trans-Nonaprenyl diphosphate; all-trans-Octaprenyl diphosphate; all-trans-Heptaprenyl diphosphate; all-trans-Pentaprenyl diphosphate; Protein C-terminal S-farnesyl-L-cysteine; di-trans,poly-cis-Undecaprenyl diphosphate; Protein C-terminal S-farnesyl-L-cysteine methyl ester; Phytyl diphosphate; ditrans,polycis-Polyprenyl diphosphate; Polyprenol; 2-C-Methyl-D-erythritol 4-phosphate; 4-(Cytidine 5'-diphospho)-2-C-methyl-D-erythritol; 2-Phospho-4-(cytidine 5'-diphospho)-2-C-methyl-D-erythritol; 1-Deoxy-D-xylulose 5-phosphate; 2-C-Methyl-D-erythritol 2,4-cyclodiphosphate; 1-Hydroxy-2-methyl-2-butenyl 4-diphosphate; Isoprene; 2-cis,6-trans-Farnesyl diphosphate; all-trans-Decaprenyl diphosphate; trans,octacis-Decaprenyl diphosphate; Farnesylcysteine; 2-cis,6-cis-Farnesyl diphosphate; tritrans,heptacis-Undecaprenyl diphosphate; trans,polycis-Polyprenyl diphosphate; S-Farnesyl protein; trans,trans-Farnesyl phosphate; Isopentenyl phosphate; (R)-Mevalonate 3-phosphate; (R)-Mevalonate 3,5-bisphosphate; trans-Anhydromevalonate 5-phosphate

## Modules complete in this genome
- C10-C20 isoprenoid biosynthesis, non-plant eukaryotes (M00367)
- C5 isoprenoid biosynthesis, mevalonate pathway (M00095)

## Related pathways
- Glycolysis / Gluconeogenesis; Steroid biosynthesis; Ubiquinone and other terpenoid-quinone biosynthesis; Cysteine and methionine metabolism; N-Glycan biosynthesis
